# Folate biosynthesis - Methanohalophilus mahii
KEGG pathway mmh00790
Organism: Methanohalophilus mahii (Prokaryotes > Archaea > Methanobacteriota > Methanohalophilus)
Derived from the reference map by orthology, which does not show that the pathway is active here.
Class: Metabolism > Metabolism of cofactors and vitamins

## Molybdenum cofactor biosynthesis, GTP => molybdenum cofactor (module M00880, complete in this genome)
Step 1: GTP => (8S)-3',8-Cyclo-7,8-dihydroguanosine 5'-triphosphate. GTP + S-Adenosyl-L-methionine + Reduced acceptor <=> (8S)-3',8-Cyclo-7,8-dihydroguanosine 5'-triphosphate + 5'-Deoxyadenosine + L-Methionine + Acceptor (R09394, EC 4.1.99.22). Catalysed by GTP 3',8-cyclase: Mmah_0377.
Step 2: (8S)-3',8-Cyclo-7,8-dihydroguanosine 5'-triphosphate => Precursor Z. (8S)-3',8-Cyclo-7,8-dihydroguanosine 5'-triphosphate + H2O <=> Precursor Z + Diphosphate (R11372, EC 4.6.1.17). Catalysed by cyclic pyranopterin monophosphate synthase: Mmah_1880.
Step 3: Precursor Z => Molybdopterin. Precursor Z + 2 Thiocarboxy-[sulfur-carrier protein] <=> Molybdopterin + 2 Sulfur-carrier protein (R09395, EC 2.8.1.12). Catalysed by molybdopterin synthase catalytic subunit: Mmah_0721.
Step 4: Molybdopterin => Adenylated molybdopterin. ATP + Molybdopterin <=> Diphosphate + Adenylated molybdopterin (R09726, EC 2.7.7.75). Catalysed by molybdopterin adenylyltransferase: Mmah_1731.
Step 5: Adenylated molybdopterin => Molybdoenzyme molybdenum cofactor. Adenylated molybdopterin + Molybdate <=> Molybdoenzyme molybdenum cofactor + AMP + H2O (R09735, EC 2.10.1.1). Catalysed by molybdopterin molybdotransferase: Mmah_1839.

## Further reactions
  7,8-Dihydroneopterin => 6-(Hydroxymethyl)-7,8-dihydropterin. 7,8-Dihydroneopterin <=> Glycolaldehyde + 6-(Hydroxymethyl)-7,8-dihydropterin (R03504, EC 4.1.2.25). Catalysed by dihydroneopterin aldolase: Mmah_0443.
  6-(Hydroxymethyl)-7,8-dihydropterin => 6-Hydroxymethyl-7,8-dihydropterin diphosphate. ATP + 6-(Hydroxymethyl)-7,8-dihydropterin <=> AMP + 6-Hydroxymethyl-7,8-dihydropterin diphosphate (R03503, EC 2.7.6.3). Catalysed by 2-amino-4-hydroxy-6-hydroxymethyldihydropteridine diphosphokinase: Mmah_0781.
  6-(Hydroxymethyl)-7,8-dihydropterin => Dihydropteroate. 6-(Hydroxymethyl)-7,8-dihydropterin + 4-Aminobenzoate <=> Dihydropteroate + H2O (R03066, EC 2.5.1.15). Catalysed by dihydropteroate synthase: Mmah_1913.
  6-Hydroxymethyl-7,8-dihydropterin diphosphate => Dihydropteroate. 6-Hydroxymethyl-7,8-dihydropterin diphosphate + 4-Aminobenzoate <=> Diphosphate + Dihydropteroate (R03067, EC 2.5.1.15). Catalysed by dihydropteroate synthase: Mmah_1913.
  7,8-Dihydroneopterin 3'-triphosphate => 6-Carboxy-5,6,7,8-tetrahydropterin. 7,8-Dihydroneopterin 3'-triphosphate + H2O <=> 6-Carboxy-5,6,7,8-tetrahydropterin + Acetaldehyde + Triphosphate (R09959, EC 4.1.2.50). Catalysed by 6-pyruvoyltetrahydropterin/6-carboxytetrahydropterin synthase: Mmah_1570.
  6-Carboxy-5,6,7,8-tetrahydropterin => 7-Carboxy-7-carbaguanine. 6-Carboxy-5,6,7,8-tetrahydropterin <=> 7-Carboxy-7-carbaguanine + Ammonia (R10002, EC 4.3.99.3). Catalysed by 7-carboxy-7-deazaguanine synthase: Mmah_1571.
  7-Carboxy-7-carbaguanine => 7-Cyano-7-carbaguanine. 2 ATP + Ammonia + 7-Carboxy-7-carbaguanine <=> 2 AMP + 2 Diphosphate + 7-Cyano-7-carbaguanine (R09978, EC 6.3.4.20). Catalysed by 7-cyano-7-deazaguanine synthase: Mmah_1573.
  7,8-Dihydroneopterin 3'-triphosphate => 6-Pyruvoyltetrahydropterin. 7,8-Dihydroneopterin 3'-triphosphate <=> 6-Pyruvoyltetrahydropterin + Triphosphate (R04286, EC 4.2.3.12). Catalysed by 6-pyruvoyltetrahydropterin/6-carboxytetrahydropterin synthase: Mmah_1570.
  GTP => 7,8-Dihydroneopterin 2',3'-cyclic phosphate. GTP + H2O <=> 7,8-Dihydroneopterin 2',3'-cyclic phosphate + Formate + Diphosphate (R10348, EC 3.5.4.39). Catalysed by GTP cyclohydrolase IV: Mmah_1229.
  4-(beta-D-Ribofuranosyl)aniline 5'-phosphate + 6-Hydroxymethyl-7,8-dihydropterin diphosphate => N-[(7,8-Dihydropterin-6-yl)methyl]-4-(beta-D-ribofuranosyl)aniline 5'-phosphate. 6-Hydroxymethyl-7,8-dihydropterin diphosphate + 4-(beta-D-Ribofuranosyl)aniline 5'-phosphate <=> N-[(7,8-Dihydropterin-6-yl)methyl]-4-(beta-D-ribofuranosyl)aniline 5'-phosphate + Diphosphate (R10339, EC 2.5.1.105). Catalysed by 7,8-dihydropterin-6-yl-methyl-4-(beta-D-ribofuranosyl)aminobenzene 5'-phosphate synthase: Mmah_0829, Mmah_0272.
  Molybdoenzyme molybdenum cofactor => Guanylyl molybdenum cofactor. Molybdoenzyme molybdenum cofactor + GTP <=> Guanylyl molybdenum cofactor + Diphosphate (R11581, EC 2.7.7.77). Catalysed by molybdenum cofactor guanylyltransferase: Mmah_1196.
  5,6,7,8-Tetrahydromethanopterin => Tetrahydrosarcinapterin. ATP + 5,6,7,8-Tetrahydromethanopterin + L-Glutamate <=> ADP + Orthophosphate + Tetrahydrosarcinapterin (R09594, EC 6.3.2.33). Catalysed by tetrahydromethanopterin:alpha-L-glutamate ligase: Mmah_1581.
  5-Phospho-alpha-D-ribose 1-diphosphate + 4-Hydroxybenzoate => 4-(beta-D-Ribofuranosyl)phenol 5'-phosphate. 5-Phospho-alpha-D-ribose 1-diphosphate + 4-Hydroxybenzoate <=> 4-(beta-D-Ribofuranosyl)phenol 5'-phosphate + CO2 + Diphosphate (R11102, EC 2.4.2.54). Catalysed by beta-ribofuranosylaminobenzene 5'-phosphate synthase: Mmah_0135.

## Modules complete in this genome
  Molybdenum cofactor biosynthesis, GTP => molybdenum cofactor (M00880)
